4-aminobenzoate biosynthesis

Organism: Cicer arietinum ICC4958
Source: Carietinum_icc4958Cyc enzyme list, placed on PMN pathways by enzyme name (computationally predicted pathway/genome database)

Identifier: PWY-6543
Synonyms: pABA biosynthesis I; plastidial PABA biosynthesis; PABA biosynthesis in plastids; p-aminobenzoate biosynthesis I
Pathway class: 4-Aminobenzoate Biosynthesis
Linked pathways: 4-aminobenzoate -> tetrahydrofolate biosynthesis I
Evidence in the reference record: experimental

Summary (from the reference record of this pathway):
4-Aminobenzoate is an important metabolic intermediate, leading to the biosynthesis of various products such as folates, ubiquinone (in eukaryotes), and various bacterial antibiotics (e.g.. candicidin). 4-Aminobenzoate is produced from chorismate in two steps. In the first step EC 2.6.1.85, aminodeoxychorismate synthase, synthesizes 4-amino-4-deoxychorismate from chorismate and L-glutamine. The enzyme is composed from two subunit, PabA and PabB (in some organisms they are fused together into a bifunctional protein). PabA functions as a glutaminase, but only when in complex with PabB. PabB is an aminodeoxychorismate synthase that utilizes chorismate, and the nacent ammonia derived from glutamine hydrolysis by PabA, as substrates. In the absence of PabA, PabB can utilize added ammonia (at a reduced rate) to aminate chorismate and produce 4-amino-4-deoxychorismate [PMID 1637823, 2251281]. In the second step EC 4.1.3.38, aminodeoxychorismate lyase (PabC), forms the final product. The reaction involves the elimination of pyruvate from 4-amino-4-deoxychorismate with concomitant aromatization of the cyclohexadiene ring. The enzyme is classified as an α,β-lyase of the fold-type IV family, and requires pyridoxal 5'-phosphate for activity [PMID 11011151].

Steps:
1. chorismate + L-glutamine => 4-amino-4-deoxychorismate + L-glutamate (EC 2.6.1.85; PABASYN-RXN)
   enzyme: 4-amino-4-deoxychorismate synthase, encoded by Ca_10098, Ca_10183
2. 4-amino-4-deoxychorismate => H+ + 4-aminobenzoate + pyruvate (EC 4.1.3.38; ADCLY-RXN)
   enzyme: aminodeoxychorismate lyase, encoded by Ca_00933, Ca_10384, Ca_18694

Genes (5): Ca_10098, Ca_10183, Ca_00933, Ca_10384, Ca_18694
